Organism: Armatimonas rosea. Proteins placed by automatic annotation (unreviewed entries).

Sub-pathway: heme O from protoheme
Step 1 of 1: heme o synthase (EC 2.5.1.141). Genes: ctaB (HNQ39_002859, A0A7W9SRS8)
  heme b + (2E,6E)-farnesyl diphosphate + H2O = Fe(II)-heme o + diphosphate [RHEA:28070]

Pathway: heme O biosynthesis (porphyrin-containing compound metabolism) in Armatimonas rosea.
